Organism: Arabidopsis thaliana
Source: MapMan bin assignment (PLAZA 5.0)

Genes assigned to this bin (3):
- VPS2.2 (SNF7 family protein)
- VPS2.3 (vacuolar protein sorting-associated protein 2.3)
- VPS2.1 (SNF7 family protein)

MapMan bin: Vesicle trafficking > endocytic trafficking > ESCRT-mediated sorting > ESCRT-III complex > component VPS2/CHMP2
Identifier: 22.4.1.3.3
Parent bin: Vesicle trafficking > endocytic trafficking > ESCRT-mediated sorting > ESCRT-III complex
